Lactobacillus_kitasatonis_MAG_01_testmultiplegenomes (TheMEMOLab/SalmonMicrobialGenomeAtlas_SMGA): Terpenoid backbone biosynthesis
Organism: Lactobacillus kitasatonis
4 reactions and 1 gene.

reaction | equation | compartment | EC | gene rule | PMID
1-deoxy-D-xylulose 5-phosphate synthase | Glyceraldehyde 3-phosphate + H+ + Pyruvate => CO2 + 1-deoxy-D-xylulose 5-phosphate | cytosol | 2.2.1.7 | Lactobacillus_kitasatonis_MAG_01__testmultiplegenomes.RAST.CDS.381 | -
di-trans,poly-cis-Decaprenyl-diphosphate:isopentenyl-diphosphate | 7 Isopentenyl diphosphate + trans,trans,cis-Geranylgeranyl diphosphate => 7 Diphosphate + Undecaprenyl diphosphate | cytosol | - | - | -
prenyl transferase | Farnesyl diphosphate + 4 Isopentenyl diphosphate => all-trans-Heptaprenyl diphosphate + 4 Diphosphate | cytosol | - | - | -
all-trans-Heptaprenyltransferase | all-trans-Heptaprenyl diphosphate + Isopentenyl diphosphate => all-trans-Octaprenyl diphosphate + Diphosphate | cytosol | - | - | -